# Nitrogen metabolism - Thermoproteus uzoniensis
KEGG pathway tuz00910
Organism: Thermoproteus uzoniensis (Prokaryotes > Archaea > Thermoproteota > Thermoproteus)
Genes are placed on KEGG's reference pathway by orthology. The organism may not use every step.
Class: Metabolism > Energy metabolism

The biological process of the nitrogen cycle is a complex interplay among different microorganisms catalyzing different reactions, where nitrogen is found in various oxidation states ranging from +5 in nitrate to -3 in ammonia. The core nitrogen cycle involves four reduction pathways and two oxidation pathways. Nitrogen fixation is the process of reducing atmospheric molecular nitrogen to ammonia, a biologically useful reduced form incorporated into amino acids and other vital compounds. The ability of fixing atmospheric nitrogen by the nitrogenase enzyme complex is present in restricted prokaryotes (diazotrophs). The other reduction pathways are assimilatory nitrate reduction and dissimilatory nitrate reduction both for conversion to ammonia, and denitrification. Denitrification is a respiration in which nitrate or nitrite is reduced as a terminal electron acceptor under low oxygen or anoxic conditions, producing gaseous nitrogen compounds (N2, NO and N2O) to the atmosphere. The two oxidation pathways are nitrification and anaerobic ammonium oxidation (anammox). Nitrification is the oxidation of ammonia (NH3) with oxygen into nitrite followed by the oxidation of nitrite into nitrate. The first step is performed by ammonia-oxidizing microorganisms (e.g., Nitrosomonas and Nitrosococcus) and the second step by nitrite-oxidizing microorganisms (e.g., Nitrobacter). Anammox is a biochemical process of oxidizing ammonium (NH4+) into dinitrogen gas (N2) using nitrite as an electron acceptor. It occurs in the anammoxosome, a membrane bound compartment inside the cytoplasm, of anammox bacteria (e.g., Planctomycetes).

## Reactions
* Nitric oxide => Nitrous oxide. 2 Nitric oxide + 2 Ferrocytochrome c + 2 H+ <=> Nitrous oxide + 2 Ferricytochrome c + H2O (R00294, EC 1.7.2.5). Catalysed by nitric oxide reductase subunit B: TUZN_1529.
* Carbamoyl phosphate => Carbamate. ATP + Carbamate <=> ADP + Carbamoyl phosphate (R01395, EC 2.7.2.2). Catalysed by carbamate kinase: TUZN_0442.
* Ammonia => L-Glutamine. ATP + L-Glutamate + Ammonia <=> ADP + Orthophosphate + L-Glutamine (R00253, EC 6.3.1.2). Catalysed by glutamine synthetase: TUZN_0268.
* L-Glutamate <=> Ammonia. L-Glutamate + NAD+ + H2O <=> 2-Oxoglutarate + Ammonia + NADH + H+ (R00243, EC 1.4.1.2). Catalysed by glutamate dehydrogenase: TUZN_0098, TUZN_2165.
* L-Glutamate <=> Ammonia. L-Glutamate + NADP+ + H2O <=> 2-Oxoglutarate + Ammonia + NADPH + H+ (R00248, EC 1.4.1.13). Catalysed by glutamate synthase (NADPH) small chain: TUZN_1489.
* L-Glutamine => L-Glutamate. 2 L-Glutamate + NADP+ <=> L-Glutamine + 2-Oxoglutarate + NADPH + H+ (R00114, EC 1.4.1.13). Catalysed by glutamate synthase (NADPH) small chain: TUZN_1489.
* CO2 => HCO3-. HCO3- + H+ <=> CO2 + H2O (R10092, EC 4.2.1.1). Catalysed by carbonic anhydrase: TUZN_1046.
